EMBL GEMs Prochlorococcus marinus subsp pastoris str CCMP1986 MED4: genome-scale metabolic model of Prochlorococcus marinus subsp pastoris str CCMP1986 MED4
Built automatically with CarveMe from the RefSeq genome (Machado et al. 2018, PMID 30192979).

The model has 926 reactions, 742 metabolites and 395 genes. Metabolites by compartment: cytosol 578, periplasm 89, extracellular space 75.
The model file names no subsystems; reactions are grouped by the subsystem or pathway that their identifiers have in BiGG, VMH, KEGG or MetaCyc, so a group may be only a fragment of its pathway.

Subsystems (reactions, genes):
- Cell Envelope Biosynthesis: 102, 29
- Glycerophospholipid metabolism: 96, 9
- Cofactor and Prosthetic Group Biosynthesis: 95, 71
- Exchange and demand reactions: 78, 0
- Transport, Inner Membrane: 58, 13
- Nucleotide Salvage Pathway: 55, 24
- Alternate Carbon Metabolism: 35, 24
- Transport: 27, 6
- Arginine and proline metabolism: 25, 20
- Purine and Pyrimidine Biosynthesis: 25, 21
- Transport, extracellular: 22, 2
- Glycolysis / Gluconeogenesis: 22, 21
- Transport, Outer Membrane Porin: 20, 0
- Tyrosine, Tryptophan, and Phenylalanine Metabolism: 18, 20
- Valine, leucine, and isoleucine metabolism: 16, 10
- Methionine Metabolism: 13, 8
- Inorganic Ion Transport and Metabolism: 13, 16
- Pentose phosphate pathway: 11, 11
- Cysteine Metabolism: 10, 13
- Histidine metabolism: 10, 10
- Reactions with no subsystem: 10, 7
- Folate Metabolism: 10, 9
- Nitrogen metabolism: 8, 4
- Threonine and Lysine Metabolism: 8, 8
- Oxidative Phosphorylation: 8, 10
- Pyruvate metabolism: 7, 4
- Citric Acid Cycle: 7, 6
- Membrane Lipid Metabolism: 6, 7
- Vitamins and Cofactor Biosynthesis: 6, 4
- Glycine and Serine Metabolism: 5, 4
- Methylglyoxal Metabolism: 5, 3
- Alanine and Aspartate Metabolism: 4, 4
- Pyrimidine metabolism: 4, 3
- Fatty Acid Metabolism: 4, 0
- Riboflavin metabolism: 3, 4
- Lysine biosynthesis: 3, 0
- Murein Recycling: 3, 1
- Terpenoid backbone biosynthesis: 3, 2
- Glyoxylate and dicarboxylate metabolism: 3, 1
- Galactose metabolism: 3, 0
- Murein Biosynthesis: 3, 2
- Amino acids and related molecules: 3, 2
- Anaplerotic Reactions: 3, 5
- Nucleotides: 2, 1
- Thiamine metabolism: 2, 2
- Purine metabolism: 2, 1
- Aromatic Compound degradation: 2, 0
- Nucleotide Metabolism: 2, 2
- Folate biosynthesis: 2, 2
- Polyprenyl Metabolism: 2, 1
- Fructose and mannose metabolism: 2, 3
- Energy Metabolism: 2, 1
- Biomass and maintenance functions: 2, 3
- Amino Acid Metabolism: 2, 2
- Gluconeogenesis: 2, 2
- 2PG transport: 1, 0
- Ubiquinone and other terpenoid-quinone biosynthesis: 1, 1
- IMP Biosynthesis: 1, 2
- Redox Metabolism: 1, 1
- Respiratory chain: 1, 0
- ROS Detoxification: 1, 0
- Putative Transporters: 1, 0
- UTP/CTP de novo Synthesis: 1, 1
- Fatty acid activation: 1, 1
- Glycine, serine and threonine metabolism: 1, 1
- One carbon pool by folate: 1, 0
- Glutamate metabolism: 1, 1
- Glycerolipid metabolism: 1, 1
- Glyoxylate Metabolism: 1, 1
- Glutathione metabolism: 1, 1
- Butanoate metabolism: 1, 0
- Transport, Outer Membrane: 1, 0
- Glycine, serine, alanine, and threonine metabolism: 1, 1
- Central Metabolism: 1, 1
- Starch and sucrose metabolism: 1, 1
- Photosynthesis: 1, 2
- NAD Metabolism: 1, 1
- TCA cycle: 1, 1
- Respiration: 1, 1
- Calvin cycle/Pentose phosphate pathway: 1, 0
- Carbon fixation: 1, 2
- Pentose and glucuronate interconversions: 1, 0
- Glycogen and sucrose metabolism: 1, 1
- Sulfur metabolism: 1, 0
- Sulfur Cysteine and methionine metabolism: 1, 1
- Cofactor and Prosthetic Group Metabolism: 1, 1
- UREA CYCLE: 1, 7

Biomass reaction Biomass reaction: 0.000215957 10-Formyltetrahydrofolate + 0.497466 L-Alanine + 0.000215957 S-Adenosyl-L-methionine + 0.286451 L-Arginine + 0.233442 L-Asparagine + 0.233442 L-Aspartate + 52.4155 ATP + 0.00504062 Calcium + 0.00504062 Chloride + 0.000557809 Coenzyme A + 9.68419e-05 Co2+ + 0.129292 CTP + 0.000686609 Cu2+ + 0.0886878 L-Cysteine + 0.0253397 DATP + 0.0261638 DCTP + 0.0261638 DGTP + 0.0253397 DTTP + 0.000215957 Flavin adenine dinucleotide oxidized + 0.00650293 Fe2+ + 0.00756142 Fe3+ + 0.254849 L-Glutamine + 0.254849 L-Glutamate + 0.59329 Glycine + 0.208303 GTP + 47.0666 H2O + 0.0917461 L-Histidine + 0.281354 L-Isoleucine + 0.189029 Potassium + 0.436303 L-Leucine + 0.332324 L-Lysine + 0.148832 L-Methionine + 0.00840103 Magnesium + 0.000215957 5,10-Methylenetetrahydrofolate + 0.000669178 Mn2+ + 9.68419e-05 Menaquinol 8 + 0.00177318 Nicotinamide adenine dinucleotide + 0.000432883 Nicotinamide adenine dinucleotide phosphate + 0.179414 L-Phenylalanine + 0.214074 L-Proline + 0.000215957 Pyridoxal 5'-phosphate + 0.000215957 Riboflavin + 0.208977 L-Serine + 0.004201 Sulfate + 0.000215957 5,6,7,8-Tetrahydrofolate + 0.000215957 Thiamine diphosphate + 0.245675 L-Threonine + 0.0550478 L-Tryptophan + 0.133541 L-Tyrosine + 0.0968419 Undecaprenyl-diphospho-N-acetylmuramoyl-(N-acetylglucosamine)-L-ala-D-glu-meso-2,6-diaminopimeloyl-D-ala-D-ala + 0.139553 UTP + 0.409798 L-Valine + 0.000330231 Zinc => 52.2462 ADP + 52.2462 H+ + 52.242 Phosphate + 0.749462 Diphosphate